Organism: Nelumbo nucifera. Proteins placed by automatic annotation (unreviewed entries).

Member: UDP-glucose 4-epimerase (EC 5.1.3.2). Genes: LOC104606279 (A0A1U8APY8), LOC104608756 (A0A1U8AYA6), LOC104608755 (A0A1U8B1R3), LOC104613436 (A0A1U8BPS6)
  UDP-alpha-D-glucose = UDP-alpha-D-galactose [RHEA:22168]

Pathway: galactose metabolism (carbohydrate metabolism) in Nelumbo nucifera.
